Fatty acid beta-oxidation in Clonorchis sinensis

Class: Lipid metabolism. Proteins placed by automatic annotation (unreviewed entries).

Member: enoyl-CoA hydratase (EC 4.2.1.17); long-chain-3-hydroxyacyl-CoA dehydrogenase (EC 1.1.1.211). Genes: CLF_112269 (G7YW38)
  a (3S)-3-hydroxyacyl-CoA = a (2E)-enoyl-CoA + H2O [RHEA:16105]
  a 4-saturated-(3S)-3-hydroxyacyl-CoA = a (3E)-enoyl-CoA + H2O [RHEA:20724]
  (3S)-hydroxyhexadecanoyl-CoA + NAD(+) = 3-oxohexadecanoyl-CoA + NADH + H(+) [RHEA:31159]
  (3S)-hydroxydecanoyl-CoA + NAD(+) = 3-oxodecanoyl-CoA + NADH + H(+) [RHEA:31187]
  (3S)-hydroxyoctanoyl-CoA + NAD(+) = 3-oxooctanoyl-CoA + NADH + H(+) [RHEA:31195]
  (3S)-hydroxyhexadecanoyl-CoA = (2E)-hexadecenoyl-CoA + H2O [RHEA:31163]
  (3S)-hydroxytetradecanoyl-CoA + NAD(+) = 3-oxotetradecanoyl-CoA + NADH + H(+) [RHEA:31167]
  (3S)-hydroxyoctanoyl-CoA = (2E)-octenoyl-CoA + H2O [RHEA:31199]
  (3S)-3-hydroxydodecanoyl-CoA = (2E)-dodecenoyl-CoA + H2O [RHEA:31075]
  (3S)-3-hydroxydodecanoyl-CoA + NAD(+) = 3-oxododecanoyl-CoA + NADH + H(+) [RHEA:31179]
  1'-[1,2-di-(9Z,12Z-octadecadienoyl)-sn-glycero-3-phospho]-3'-[1-(9Z,12Z-octadecadienoyl)-sn-glycero-3-phospho]-glycerol + (9Z)-octadecenoyl-CoA = 1'-[1,2-di-(9Z,12Z-octadecadienoyl)-sn-glycero-3-phospho]-3'-[1-(9Z,12Z-octadecadienoyl)-2-(9Z-octadecenoyl)-sn-glycero-3-phospho]-glycerol + CoA [RHEA:43676]
  1'-[1,2-di-(9Z,12Z-octadecadienoyl)-sn-glycero-3-phospho]-3'-[1-(9Z,12Z-octadecadienoyl)-sn-glycero-3-phospho]-glycerol + hexadecanoyl-CoA = 1'-[1,2-di-(9Z,12Z-octadecadienoyl)-sn-glycero-3-phospho]-3'-[1-(9Z,12Z-octadecadienoyl)-2-hexadecanoyl-sn-glycero-3-phospho]-glycerol + CoA [RHEA:43680]
  a long-chain (3S)-3-hydroxy fatty acyl-CoA + NAD(+) = a long-chain 3-oxo-fatty acyl-CoA + NADH + H(+) [RHEA:52656]
  1'-[1,2-di-(9Z,12Z-octadecadienoyl)-sn-glycero-3-phospho]-3'-[1-(9Z,12Z-octadecadienoyl)-sn-glycero-3-phospho]-glycerol + (9Z,12Z)-octadecadienoyl-CoA = 1',3'-bis-[1,2-di-(9Z,12Z-octadecadienoyl)-sn-glycero-3-phospho]-glycerol + CoA [RHEA:43672]
Member. Genes: CLF_103416 (G7YNG3), CLF_112665 (G7YWR8)
  4,8-dimethylnonanoyl-CoA + (R)-carnitine = O-4,8-dimethylnonanoyl-(R)-carnitine + CoA [RHEA:44860]
Other members. Genes: CLF_111632 (G7YLU2), CLF_112525 (G7YWI8)
